EMBL GEMs Desulfonauticus submarinus DSM 15269: Glycerophospholipid metabolism
Organism: Desulfonauticus submarinus DSM 15269
122 reactions and 13 genes.
The model file names no subsystems; reactions are grouped by the subsystem or pathway that their identifiers have in BiGG, VMH, KEGG or MetaCyc, so a group may be only a fragment of its pathway.

- Dodecanoyl-ACP (n-C12:0ACP) + H+ + Phosphate => Acyl carrier protein + Dodecanoly-phosphate (n-C12:0) in the cytosol. Acyl-(acyl carrier protein):phosphate acyltransferase (C12:0), encoded by WP_092066083.1.
- Dodecanoly-phosphate (n-C12:0) + Glycerol 3-phosphate => 1-dodecanoyl-sn-glycerol 3-phosphate + H+ + Phosphate in the cytosol. Acyl-phosphate:glycerol-3-phosphate acyltransferase (C12:0), encoded by WP_092066706.1.
- 1-dodecanoyl-sn-glycerol 3-phosphate + Dodecanoyl-ACP (n-C12:0ACP) => Acyl carrier protein + 1,2-didodecanoyl-sn-glycerol 3-phosphate in the cytosol. 1-tetradecanoyl-sn-glycerol 3-phosphate O-acyltransferase (n-C12:0) (EC 2.3.1.51), encoded by WP_092064544.1.
- CTP + H+ + 1,2-didodecanoyl-sn-glycerol 3-phosphate => CDP-1,2-didodecanoylglycerol + Diphosphate in the cytosol. CDP-diacylglycerol synthetase (n-C12:0) (EC 2.7.7.41), encoded by WP_092062748.1 or WP_092064687.1.
- CDP-1,2-didodecanoylglycerol + Glycerol 3-phosphate => CMP + H+ + Phosphatidylglycerophosphate (didodecanoyl, n-C12:0) in the cytosol. Phosphatidylglycerol synthase (n-C12:0) (EC 2.7.8.5), encoded by WP_092063626.1 or WP_092065496.1.
- H2O + Phosphatidylglycerophosphate (didodecanoyl, n-C12:0) => Phosphatidylglycerol (didodecanoyl, n-C12:0) + Phosphate in the cytosol. Phosphatidylglycerol phosphate phosphatase (n-C14:0) (EC 3.1.3.27), encoded by WP_092066223.1.
- CDP-1,2-didodecanoylglycerol + L-Serine => CMP + H+ + Phosphatidylserine (didodecanoyl, n-C12:0) in the cytosol. Phosphatidylserine syntase (n-C12:0) (EC 2.7.8.8), encoded by WP_092062946.1.
- H+ + Phosphatidylserine (didodecanoyl, n-C12:0) => CO2 + Phosphatidylethanolamine (didodecanoyl, n-C12:0) in the cytosol. Phosphatidylserine decarboxylase (n-C12:0) (EC 4.1.1.65), encoded by WP_092062949.1.
- H+ + Myristoyl-ACP (n-C14:0ACP) + Phosphate => Acyl carrier protein + Tetradecanoyl-phosphate (n-C14:0) in the cytosol. Acyl-(acyl carrier protein):phosphate acyltransferase (C14:0), encoded by WP_092066083.1.
- Glycerol 3-phosphate + Tetradecanoyl-phosphate (n-C14:0) => 1-tetradecanoyl-sn-glycerol 3-phosphate + H+ + Phosphate in the cytosol. Acyl-phosphate:glycerol-3-phosphate acyltransferase (C14:0), encoded by WP_092066706.1.
- 1-tetradecanoyl-sn-glycerol 3-phosphate + Myristoyl-ACP (n-C14:0ACP) => Acyl carrier protein + 1,2-ditetradecanoyl-sn-glycerol 3-phosphate in the cytosol. 1-tetradecanoyl-sn-glycerol 3-phosphate O-acyltransferase (n-C14:0) (EC 2.3.1.51), encoded by WP_092064544.1.
- CTP + H+ + 1,2-ditetradecanoyl-sn-glycerol 3-phosphate => CDP-1,2-ditetradecanoylglycerol + Diphosphate in the cytosol. CDP-diacylglycerol synthetase (n-C14:0) (EC 2.7.7.41), encoded by WP_092062748.1 or WP_092064687.1.
- CDP-1,2-ditetradecanoylglycerol + Glycerol 3-phosphate => CMP + H+ + Phosphatidylglycerophosphate (ditetradecanoyl, n-C14:0) in the cytosol. Phosphatidylglycerol synthase (n-C14:0), encoded by WP_092063626.1 or WP_092065496.1.
- H2O + Phosphatidylglycerophosphate (ditetradecanoyl, n-C14:0) => Phosphatidylglycerol (ditetradecanoyl, n-C14:0) + Phosphate in the cytosol. Phosphatidylglycerol phosphate phosphatase (n-C14:0), encoded by WP_092066223.1.
- CDP-1,2-ditetradecanoylglycerol + L-Serine => CMP + H+ + Phosphatidylserine (ditetradecanoyl, n-C14:0) in the cytosol. Phosphatidylserine syntase (n-C14:0), encoded by WP_092062946.1.
- H+ + Phosphatidylserine (ditetradecanoyl, n-C14:0) => CO2 + Phosphatidylethanolamine (ditetradecanoyl, n-C14:0) in the cytosol. Phosphatidylserine decarboxylase (n-C14:0), encoded by WP_092062949.1.
- H2O + Tetradecanoyl-phosphate (n-C14:0) => 2 H+ + Phosphate + Tetradecanoate (n-C14:0) in the cytosol. Acylphosphatase (C14:0), encoded by WP_092066303.1.
- H+ + Phosphate + Cis-tetradec-7-enoyl-[acyl-carrier protein] (n-C14:1) => Acyl carrier protein + Tetradecanoyl-phosphate (n-C14:1) in the cytosol. Acyl-(acyl carrier protein):phosphate acyltransferase (C14:1), encoded by WP_092066083.1.
- Glycerol 3-phosphate + Tetradecanoyl-phosphate (n-C14:1) => 1-tetradec-7-enoyl-sn-glycerol 3-phosphate + H+ + Phosphate in the cytosol. Acyl-phosphate:glycerol-3-phosphate acyltransferase (C14:1), encoded by WP_092066706.1.
- 1-tetradec-7-enoyl-sn-glycerol 3-phosphate + Cis-tetradec-7-enoyl-[acyl-carrier protein] (n-C14:1) => Acyl carrier protein + 1,2-ditetradec-7-enoyl-sn-glycerol 3-phosphate in the cytosol. 1-tetradec-7-enoyl-sn-glycerol 3-phosphate O-acyltransferase (n-C14:1) (EC 2.3.1.51), no gene assigned.
- CTP + H+ + 1,2-ditetradec-7-enoyl-sn-glycerol 3-phosphate => CDP-1,2-ditetradec-7-enoylglycerol + Diphosphate in the cytosol. CDP-diacylglycerol synthetase (n-C14:1) (EC 2.7.7.41), encoded by WP_092064687.1.
- CDP-1,2-ditetradec-7-enoylglycerol + Glycerol 3-phosphate => CMP + H+ + Phosphatidylglycerophosphate (ditetradec-7-enoyl, n-C14:1) in the cytosol. Phosphatidylglycerol synthase (n-C14:1), encoded by WP_092063626.1 or WP_092065496.1.
- H2O + Phosphatidylglycerophosphate (ditetradec-7-enoyl, n-C14:1) => Phosphatidylglycerol (ditetradec-7-enoyl, n-C14:1) + Phosphate in the cytosol. Phosphatidylglycerol phosphate phosphatase (n-C14:1), encoded by WP_092066223.1.
- CDP-1,2-ditetradec-7-enoylglycerol + L-Serine => CMP + H+ + Phosphatidylserine (ditetradec-7-enoyl, n-C14:1) in the cytosol. Phosphatidylserine syntase (n-C14:1), encoded by WP_092062946.1.
- H+ + Phosphatidylserine (ditetradec-7-enoyl, n-C14:1) => CO2 + Phosphatidylethanolamine (ditetradec-7-enoyl, n-C14:1) in the cytosol. Phosphatidylserine decarboxylase (n-C14:1), encoded by WP_092062949.1.
- H+ + Palmitoyl-ACP (n-C16:0ACP) + Phosphate => Acyl carrier protein + Hexadecanoyl-phosphate (n-C16:0) in the cytosol. Acyl-(acyl carrier protein):phosphate acyltransferase (C16:0), encoded by WP_092066083.1.
- Glycerol 3-phosphate + Hexadecanoyl-phosphate (n-C16:0) => 1-hexadecanoyl-sn-glycerol 3-phosphate + H+ + Phosphate in the cytosol. Acyl-phosphate:glycerol-3-phosphate acyltransferase (C16:0), encoded by WP_092066706.1.
- 1-hexadecanoyl-sn-glycerol 3-phosphate + Palmitoyl-ACP (n-C16:0ACP) => Acyl carrier protein + 1,2-dihexadecanoyl-sn-glycerol 3-phosphate in the cytosol. 1-hexadecanoyl-sn-glycerol 3-phosphate O-acyltransferase (n-C16:0) (EC 2.3.1.51), encoded by WP_092064544.1 or WP_092066261.1.
- CTP + H+ + 1,2-dihexadecanoyl-sn-glycerol 3-phosphate => CDP-1,2-dihexadecanoylglycerol + Diphosphate in the cytosol. CDP-diacylglycerol synthetase (n-C16:0) (EC 2.7.7.41), encoded by WP_092062748.1 or WP_092064687.1.
- CDP-1,2-dihexadecanoylglycerol + Glycerol 3-phosphate => CMP + H+ + Phosphatidylglycerophosphate (dihexadecanoyl, n-C16:0) in the cytosol. Phosphatidylglycerol synthase (n-C16:0) (EC 2.7.8.5), encoded by WP_092063626.1 or WP_092065496.1.
- H2O + Phosphatidylglycerophosphate (dihexadecanoyl, n-C16:0) => Phosphatidylglycerol (dihexadecanoyl, n-C16:0) + Phosphate in the cytosol. Phosphatidylglycerol phosphate phosphatase (n-C16:0) (EC 3.1.3.27), encoded by WP_092066223.1.
- CDP-1,2-dihexadecanoylglycerol + L-Serine => CMP + H+ + Phosphatidylserine (dihexadecanoyl, n-C16:0) in the cytosol. Phosphatidylserine syntase (n-C16:0) (EC 2.7.8.8), encoded by WP_092062946.1.
- H+ + Phosphatidylserine (dihexadecanoyl, n-C16:0) => CO2 + Phosphatidylethanolamine (dihexadecanoyl, n-C16:0) in the cytosol. Phosphatidylserine decarboxylase (n-C16:0) (EC 4.1.1.65), encoded by WP_092062949.1.
- H2O + Hexadecanoyl-phosphate (n-C16:0) => 2 H+ + Hexadecanoate (n-C16:0) + Phosphate in the cytosol. Acylphosphatase (C16:0), encoded by WP_092066303.1.
- H+ + Cis-hexadec-9-enoyl-[acyl-carrier protein] (n-C16:1) + Phosphate => Acyl carrier protein + Hexadecanoyl-phosphate (n-C16:1) in the cytosol. Acyl-(acyl carrier protein):phosphate acyltransferase (C16:1), encoded by WP_092066083.1.
- Glycerol 3-phosphate + Hexadecanoyl-phosphate (n-C16:1) => 1-hexadec-9-enoyl-sn-glycerol 3-phosphate + H+ + Phosphate in the cytosol. Acyl-phosphate:glycerol-3-phosphate acyltransferase (C16:1), encoded by WP_092066706.1.
- 1-hexadec-9-enoyl-sn-glycerol 3-phosphate + Cis-hexadec-9-enoyl-[acyl-carrier protein] (n-C16:1) => Acyl carrier protein + 1,2-dihexadec-9-enoyl-sn-glycerol 3-phosphate in the cytosol. 1-hexadec-7-enoyl-sn-glycerol 3-phosphate O-acyltransferase (n-C16:1) (EC 2.3.1.51), encoded by WP_092064544.1 or WP_092066261.1.
- CTP + H+ + 1,2-dihexadec-9-enoyl-sn-glycerol 3-phosphate => CDP-1,2-dihexadec-9-enoylglycerol + Diphosphate in the cytosol. CDP-diacylglycerol synthetase (n-C16:1) (EC 2.7.7.41), encoded by WP_092062748.1 or WP_092064687.1.
- CDP-1,2-dihexadec-9-enoylglycerol + Glycerol 3-phosphate => CMP + H+ + Phosphatidylglycerophosphate (dihexadec-9-enoyl, n-C16:1) in the cytosol. Phosphatidylglycerol synthase (n-C16:1) (EC 2.7.8.5), encoded by WP_092063626.1 or WP_092065496.1.
- H2O + Phosphatidylglycerophosphate (dihexadec-9-enoyl, n-C16:1) => Phosphatidylglycerol (dihexadec-9-enoyl, n-C16:1) + Phosphate in the cytosol. Phosphatidylglycerol phosphate phosphatase (n-C16:1) (EC 3.1.3.27), encoded by WP_092066223.1.
- CDP-1,2-dihexadec-9-enoylglycerol + L-Serine => CMP + H+ + Phosphatidylserine (dihexadec-9-enoyl, n-C16:1) in the cytosol. Phosphatidylserine syntase (n-C16:1) (EC 2.7.8.8), encoded by WP_092062946.1.
- H+ + Phosphatidylserine (dihexadec-9-enoyl, n-C16:1) => CO2 + Phosphatidylethanolamine (dihexadec-9enoyl, n-C16:1) in the cytosol. Phosphatidylserine decarboxylase (n-C16:1) (EC 4.1.1.65), encoded by WP_092062949.1.
- H2O + Hexadecanoyl-phosphate (n-C16:1) => 2 H+ + Hexadecenoate (n-C16:1) + Phosphate in the cytosol. Acylphosphatase (C16:1), encoded by WP_092066303.1.
- 2-Acyl-sn-glycero-3-phosphoglycerol (n-C16:1) + ATP + Hexadecenoate (n-C16:1) => AMP + Phosphatidylglycerol (dihexadec-9-enoyl, n-C16:1) + Diphosphate in the cytosol. 2-acyl-glycerophospho-glycerol acyltransferase (n-C16:1), no gene assigned.
- H+ + Octadecanoyl-ACP (n-C18:0ACP) + Phosphate => Acyl carrier protein + Octadecanoyl-phosphate (n-C18:0) in the cytosol. Acyl-(acyl carrier protein):phosphate acyltransferase (C18:0), encoded by WP_092066083.1.
- Glycerol 3-phosphate + Octadecanoyl-phosphate (n-C18:0) => 1-octadecanoyl-sn-glycerol 3-phosphate + H+ + Phosphate in the cytosol. Acyl-phosphate:glycerol-3-phosphate acyltransferase (C18:0), encoded by WP_092066706.1.
- 1-octadecanoyl-sn-glycerol 3-phosphate + Octadecanoyl-ACP (n-C18:0ACP) => Acyl carrier protein + 1,2-dioctadecanoyl-sn-glycerol 3-phosphate in the cytosol. 1-octadecanoyl-sn-glycerol 3-phosphate O-acyltransferase (n-C18:0) (EC 2.3.1.51), encoded by WP_092064544.1 or WP_092066261.1.
- CTP + H+ + 1,2-dioctadecanoyl-sn-glycerol 3-phosphate => CDP-1,2-dioctadecanoylglycerol + Diphosphate in the cytosol. CDP-diacylglycerol synthetase (n-C18:0) (EC 2.7.7.41), encoded by WP_092062748.1 or WP_092064687.1.
- CDP-1,2-dioctadecanoylglycerol + Glycerol 3-phosphate => CMP + H+ + Phosphatidylglycerophosphate (dioctadecanoyl, n-C18:0) in the cytosol. Phosphatidylglycerol synthase (n-C18:0) (EC 2.7.8.5), encoded by WP_092063626.1 or WP_092065496.1.
- H2O + Phosphatidylglycerophosphate (dioctadecanoyl, n-C18:0) => Phosphatidylglycerol (dioctadecanoyl, n-C18:0) + Phosphate in the cytosol. Phosphatidylglycerol phosphate phosphatase (n-C18:0) (EC 3.1.3.27), encoded by WP_092066223.1.
- CDP-1,2-dioctadecanoylglycerol + L-Serine => CMP + H+ + Phosphatidylserine (dioctadecanoyl, n-C18:0) in the cytosol. Phosphatidylserine syntase (n-C18:0) (EC 2.7.8.8), encoded by WP_092062946.1.
- H+ + Phosphatidylserine (dioctadecanoyl, n-C18:0) => CO2 + Phosphatidylethanolamine (dioctadecanoyl, n-C18:0) in the cytosol. Phosphatidylserine decarboxylase (n-C18:0) (EC 4.1.1.65), encoded by WP_092062949.1.
- H+ + Cis-octadec-11-enoyl-[acyl-carrier protein] (n-C18:1) + Phosphate => Acyl carrier protein + Octadecanoyl-phosphate (n-C18:1) in the cytosol. Acyl-(acyl carrier protein):phosphate acyltransferase (C18:1), encoded by WP_092066083.1.
- Glycerol 3-phosphate + Octadecanoyl-phosphate (n-C18:1) => 1-octadec-11-enoyl-sn-glycerol 3-phosphate + H+ + Phosphate in the cytosol. Acyl-phosphate:glycerol-3-phosphate acyltransferase (C18:1), encoded by WP_092066706.1.
- 1-octadec-11-enoyl-sn-glycerol 3-phosphate + Cis-octadec-11-enoyl-[acyl-carrier protein] (n-C18:1) => Acyl carrier protein + 1,2-dioctadec-11-enoyl-sn-glycerol 3-phosphate in the cytosol. 1-octadec-7-enoyl-sn-glycerol 3-phosphate O-acyltransferase (n-C18:1) (EC 2.3.1.51), encoded by WP_092064544.1 or WP_092066261.1.
- CTP + H+ + 1,2-dioctadec-11-enoyl-sn-glycerol 3-phosphate => CDP-1,2-dioctadec-11-enoylglycerol + Diphosphate in the cytosol. CDP-diacylglycerol synthetase (n-C18:1) (EC 2.7.7.41), encoded by WP_092062748.1 or WP_092064687.1.
- CDP-1,2-dioctadec-11-enoylglycerol + Glycerol 3-phosphate => CMP + H+ + Phosphatidylglycerophosphate (dioctadec-11-enoyl, n-C18:1) in the cytosol. Phosphatidylglycerol synthase (n-C18:1) (EC 2.7.8.5), encoded by WP_092063626.1 or WP_092065496.1.
- H2O + Phosphatidylglycerophosphate (dioctadec-11-enoyl, n-C18:1) => Phosphatidylglycerol (dioctadec-11-enoyl, n-C18:1) + Phosphate in the cytosol. Phosphatidylglycerol phosphate phosphatase (n-C18:1) (EC 3.1.3.27), encoded by WP_092066223.1.
- CDP-1,2-dioctadec-11-enoylglycerol + L-Serine => CMP + H+ + Phosphatidylserine (dioctadec-11-enoyl, n-C18:1) in the cytosol. Phosphatidylserine syntase (n-C18:1) (EC 2.7.8.8), encoded by WP_092062946.1.
- H+ + Phosphatidylserine (dioctadec-11-enoyl, n-C18:1) => CO2 + Phosphatidylethanolamine (dioctadec-11-enoyl, n-C18:1) in the cytosol. Phosphatidylserine decarboxylase (n-C18:1) (EC 4.1.1.65), encoded by WP_092062949.1.
- H2O + Octadecanoyl-phosphate (n-C18:1) => 2 H+ + Octadecenoate (n-C18:1) + Phosphate in the cytosol. Acylphosphatase (C18:1), encoded by WP_092066303.1.
- 1,2-Diacyl-sn-glycerol (didodecanoyl, n-C12:0) + ATP => ADP + H+ + 1,2-didodecanoyl-sn-glycerol 3-phosphate in the cytosol. Diacylglycerol kinase (n-C12:0), no gene assigned.
- 1,2-Diacyl-sn-glycerol (ditetradecanoyl, n-C14:0) + ATP => ADP + H+ + 1,2-ditetradecanoyl-sn-glycerol 3-phosphate in the cytosol. Diacylglycerol kinase (n-C14:0), no gene assigned.
- 1,2-Diacyl-sn-glycerol (ditetradec-7-enoyl, n-C14:1) + ATP => ADP + H+ + 1,2-ditetradec-7-enoyl-sn-glycerol 3-phosphate in the cytosol. Diacylglycerol kinase (n-C14:1), no gene assigned.
- 1,2-Diacyl-sn-glycerol (dihexadec-9-enoyl, n-C16:1) + ATP => ADP + H+ + 1,2-dihexadec-9-enoyl-sn-glycerol 3-phosphate in the cytosol. Diacylglycerol kinase (n-C16:1), no gene assigned.
- 1,2-Diacyl-sn-glycerol (dioctadecanoyl, n-C18:0) + ATP => ADP + H+ + 1,2-dioctadecanoyl-sn-glycerol 3-phosphate in the cytosol. Diacylglycerol kinase (n-C18:0), no gene assigned.
- 1,2-Diacyl-sn-glycerol (dioctadec-11-enoyl, n-C18:1) + ATP => ADP + H+ + 1,2-dioctadec-11-enoyl-sn-glycerol 3-phosphate in the cytosol. Diacylglycerol kinase (n-C18:1), no gene assigned.
- 2-Acyl-sn-glycero-3-phosphoethanolamine (n-C14:1) + H2O => Sn-Glycero-3-phosphoethanolamine + H+ + Tetradecenoate (n-C14:1) in the cytosol. Lysophospholipase L2 (2-acylglycerophosphoethanolamine, n-C14:1), no gene assigned.
- Sn-Glycero-3-phosphoethanolamine + H2O => Ethanolamine + Glycerol 3-phosphate + H+ in the cytosol. Glycerophosphodiester phosphodiesterase (Glycerophosphoethanolamine) (EC 3.1.4.46), no gene assigned.
- Glycerol 3-phosphate + NAD+ <=> Dihydroxyacetone phosphate + H+ + NADH in the cytosol. Glycerol-3-phosphate dehydrogenase (NAD) (EC 1.1.1.94), encoded by WP_092064720.1.
- 2-Acyl-sn-glycero-3-phosphoglycerol (n-C16:1) + H2O => Glycerophosphoglycerol + H+ + Hexadecenoate (n-C16:1) in the cytosol. Lysophospholipase L2 (2-acylglycerophosphoglycerol, n-C16:1), no gene assigned.
- Glycerophosphoglycerol + H2O => Glycerol + Glycerol 3-phosphate + H+ in the cytosol. Glycerophosphodiester phosphodiesterase (Glycerophosphoglycerol) (EC 3.1.4.46), no gene assigned.
- H2O + Phosphatidylglycerophosphate (didodecanoyl, n-C12:0) => Phosphatidylglycerol (didodecanoyl, n-C12:0) + Phosphate in the periplasm. Phosphatidylglycerol phosphate phosphatase (periplasm, n-C14:0) (EC 3.1.3.27), encoded by WP_092066223.1.
- 2 Phosphatidylglycerol (didodecanoyl, n-C12:0) <=> Cardiolipin (tetradodecanoyl, n-C12:0) + Glycerol in the periplasm. Cardiolipin synthase (periplasmic, n-C12:0), no gene assigned.
- Cardiolipin (tetradodecanoyl, n-C12:0) + H2O => H+ + 1,2-didodecanoyl-sn-glycerol 3-phosphate + Phosphatidylglycerol (didodecanoyl, n-C12:0) in the periplasm. Cardiolipin hydrolase (periplasm, n-C12:0), no gene assigned.
- H2O + 1,2-didodecanoyl-sn-glycerol 3-phosphate => 1,2-Diacyl-sn-glycerol (didodecanoyl, n-C12:0) + Phosphate in the periplasm. Phosphatidate phosphatase (periplasmic, n-C12:0), no gene assigned.
- H2O + 1,2-didodecanoyl-sn-glycerol 3-phosphate => 1-dodecanoyl-sn-glycerol 3-phosphate + Dodecanoate (n-C12:0) + H+ in the periplasm. Phospholipase A2 (phosphatidate, n-C12:0) (periplasm) (EC 3.1.1.4), no gene assigned.
- 1-dodecanoyl-sn-glycerol 3-phosphate + H2O => Dodecanoate (n-C12:0) + Glycerol 3-phosphate + H+ in the periplasm. Lysophospholipase L1 (2-acylglycerophosphotidate, n-C12:0) (periplasm) (EC 3.1.1.5), no gene assigned.
- 2 Phosphatidylglycerol (ditetradecanoyl, n-C14:0) <=> Cardiolipin (tetratetradecanoyl, n-C14:0) + Glycerol in the periplasm. Cardiolipin synthase (periplasmic, n-C14:0), no gene assigned.
- Cardiolipin (tetratetradecanoyl, n-C14:0) + H2O => H+ + 1,2-ditetradecanoyl-sn-glycerol 3-phosphate + Phosphatidylglycerol (ditetradecanoyl, n-C14:0) in the periplasm. Cardiolipin hydrolase (periplasm, n-C14:0), no gene assigned.
- H2O + 1,2-ditetradecanoyl-sn-glycerol 3-phosphate => 1,2-Diacyl-sn-glycerol (ditetradecanoyl, n-C14:0) + Phosphate in the periplasm. Phosphatidate phosphatase (periplasmic, n-C14:0), no gene assigned.
- H2O + 1,2-ditetradecanoyl-sn-glycerol 3-phosphate => 1-tetradecanoyl-sn-glycerol 3-phosphate + H+ + Tetradecanoate (n-C14:0) in the periplasm. Phospholipase A2 (phosphatidate, n-C14:0) (periplasm) (EC 3.1.1.4), no gene assigned.
- 1-tetradecanoyl-sn-glycerol 3-phosphate + H2O => Glycerol 3-phosphate + H+ + Tetradecanoate (n-C14:0) in the periplasm. Lysophospholipase L1 (2-acylglycerophosphotidate, n-C14:0) (periplasm) (EC 3.1.1.5), no gene assigned.
- 2 Phosphatidylglycerol (ditetradec-7-enoyl, n-C14:1) <=> Cardiolipin (tetratetradec-7-enoyl, n-C14:1) + Glycerol in the periplasm. Cardiolipin synthase (periplasmic, n-C14:1), no gene assigned.
- Cardiolipin (tetratetradec-7-enoyl, n-C14:1) + H2O => H+ + 1,2-ditetradec-7-enoyl-sn-glycerol 3-phosphate + Phosphatidylglycerol (ditetradec-7-enoyl, n-C14:1) in the periplasm. Cardiolipin hydrolase (periplasm, n-C14:1), no gene assigned.
- H2O + 1,2-ditetradec-7-enoyl-sn-glycerol 3-phosphate => 1,2-Diacyl-sn-glycerol (ditetradec-7-enoyl, n-C14:1) + Phosphate in the periplasm. Phosphatidate phosphatase (periplasmic, n-C14:1), no gene assigned.
- H2O + 1,2-ditetradec-7-enoyl-sn-glycerol 3-phosphate => 1-tetradec-7-enoyl-sn-glycerol 3-phosphate + H+ + Tetradecenoate (n-C14:1) in the periplasm. Phospholipase A2 (phosphatidate, n-C14:1) (periplasm) (EC 3.1.1.4), no gene assigned.
- 1-tetradec-7-enoyl-sn-glycerol 3-phosphate + H2O => Glycerol 3-phosphate + H+ + Tetradecenoate (n-C14:1) in the periplasm. Lysophospholipase L1 (2-acylglycerophosphotidate, n-C14:1) (periplasm) (EC 3.1.1.5), no gene assigned.
- 2 Phosphatidylglycerol (dihexadecanoyl, n-C16:0) <=> Cardiolipin (tetrahexadecanoyl, n-C16:0) + Glycerol in the periplasm. Cardiolipin synthase (periplasmic, n-C16:0), no gene assigned.
- Cardiolipin (tetrahexadecanoyl, n-C16:0) + H2O => H+ + 1,2-dihexadecanoyl-sn-glycerol 3-phosphate + Phosphatidylglycerol (dihexadecanoyl, n-C16:0) in the periplasm. Cardiolipin hydrolase (periplasm, n-C16:0), no gene assigned.
- H2O + 1,2-dihexadecanoyl-sn-glycerol 3-phosphate => 1-hexadecanoyl-sn-glycerol 3-phosphate + H+ + Hexadecanoate (n-C16:0) in the periplasm. Phospholipase A2 (phosphatidate, n-C16:0) (periplasm) (EC 3.1.1.4), no gene assigned.
- 1-hexadecanoyl-sn-glycerol 3-phosphate + H2O => Glycerol 3-phosphate + H+ + Hexadecanoate (n-C16:0) in the periplasm. Lysophospholipase L1 (2-acylglycerophosphotidate, n-C16:0) (periplasm) (EC 3.1.1.5), no gene assigned.
- 2 Phosphatidylglycerol (dihexadec-9-enoyl, n-C16:1) <=> Cardiolipin (tetrahexadec-9-enoyl, n-C16:1) + Glycerol in the periplasm. Cardiolipin synthase (periplasmic, n-C16:1), no gene assigned.
- Cardiolipin (tetrahexadec-9-enoyl, n-C16:1) + H2O => H+ + 1,2-dihexadec-9-enoyl-sn-glycerol 3-phosphate + Phosphatidylglycerol (dihexadec-9-enoyl, n-C16:1) in the periplasm. Cardiolipin hydrolase (periplasm, n-C16:1), no gene assigned.
- H2O + 1,2-dihexadec-9-enoyl-sn-glycerol 3-phosphate => 1,2-Diacyl-sn-glycerol (dihexadec-9-enoyl, n-C16:1) + Phosphate in the periplasm. Phosphatidate phosphatase (periplasmic, n-C16:1), no gene assigned.
- H2O + Phosphatidylglycerol (dihexadec-9-enoyl, n-C16:1) => 2-Acyl-sn-glycero-3-phosphoglycerol (n-C16:1) + H+ + Hexadecenoate (n-C16:1) in the periplasm. Phospholipase A1 (phosphatidylglycerol, n-C16:1) (periplasm), no gene assigned.
- 2 Phosphatidylglycerol (dioctadecanoyl, n-C18:0) <=> Cardiolipin (tetraoctadecanoyl, n-C18:0) + Glycerol in the periplasm. Cardiolipin synthase (periplasmic, n-C18:0), no gene assigned.
- Cardiolipin (tetraoctadecanoyl, n-C18:0) + H2O => H+ + 1,2-dioctadecanoyl-sn-glycerol 3-phosphate + Phosphatidylglycerol (dioctadecanoyl, n-C18:0) in the periplasm. Cardiolipin hydrolase (periplasm, n-C18:0), no gene assigned.
- H2O + 1,2-dioctadecanoyl-sn-glycerol 3-phosphate => 1,2-Diacyl-sn-glycerol (dioctadecanoyl, n-C18:0) + Phosphate in the periplasm. Phosphatidate phosphatase (periplasmic, n-C18:0), no gene assigned.
- H2O + 1,2-dioctadecanoyl-sn-glycerol 3-phosphate => 1-octadecanoyl-sn-glycerol 3-phosphate + H+ + Octadecanoate (n-C18:0) in the periplasm. Phospholipase A2 (phosphatidate, n-C18:0) (periplasm) (EC 3.1.1.4), no gene assigned.
- 1-octadecanoyl-sn-glycerol 3-phosphate + H2O => Glycerol 3-phosphate + H+ + Octadecanoate (n-C18:0) in the periplasm. Lysophospholipase L1 (2-acylglycerophosphotidate, n-C18:0) (periplasm) (EC 3.1.1.5), no gene assigned.
- 2 Phosphatidylglycerol (dioctadec-11-enoyl, n-C18:1) <=> Cardiolipin (tetraoctadec-11-enoyl, n-C18:1) + Glycerol in the periplasm. Cardiolipin synthase (periplasmic, n-C18:1), no gene assigned.
- Cardiolipin (tetraoctadec-11-enoyl, n-C18:1) + H2O => H+ + 1,2-dioctadec-11-enoyl-sn-glycerol 3-phosphate + Phosphatidylglycerol (dioctadec-11-enoyl, n-C18:1) in the periplasm. Cardiolipin hydrolase (periplasm, n-C18:1), no gene assigned.
- H2O + 1,2-dioctadec-11-enoyl-sn-glycerol 3-phosphate => 1,2-Diacyl-sn-glycerol (dioctadec-11-enoyl, n-C18:1) + Phosphate in the periplasm. Phosphatidate phosphatase (periplasmic, n-C18:1), no gene assigned.
- H2O + 1,2-dioctadec-11-enoyl-sn-glycerol 3-phosphate => 1-octadec-11-enoyl-sn-glycerol 3-phosphate + H+ + Octadecenoate (n-C18:1) in the periplasm. Phospholipase A2 (phosphatidate, n-C18:1) (periplasm), no gene assigned.
- 1-octadec-11-enoyl-sn-glycerol 3-phosphate + H2O => Glycerol 3-phosphate + H+ + Octadecenoate (n-C18:1) in the periplasm. Lysophospholipase L1 (2-acylglycerophosphotidate, n-C18:1) (periplasm), no gene assigned.
- H2O + Phosphatidylglycerophosphate (ditetradecanoyl, n-C14:0) => Phosphatidylglycerol (ditetradecanoyl, n-C14:0) + Phosphate in the periplasm. Phosphatidylglycerol phosphate phosphatase (periplasm, n-C14:0), encoded by WP_092066223.1.
- H2O + Phosphatidylglycerophosphate (ditetradec-7-enoyl, n-C14:1) => Phosphatidylglycerol (ditetradec-7-enoyl, n-C14:1) + Phosphate in the periplasm. Phosphatidylglycerol phosphate phosphatase (periplasm, n-C14:1), encoded by WP_092066223.1.
- H2O + Phosphatidylglycerophosphate (dihexadecanoyl, n-C16:0) => Phosphatidylglycerol (dihexadecanoyl, n-C16:0) + Phosphate in the periplasm. Phosphatidylglycerol phosphate phosphatase (periplasm, n-C16:0) (EC 3.1.3.27), encoded by WP_092066223.1.
- H2O + Phosphatidylglycerophosphate (dihexadec-9-enoyl, n-C16:1) => Phosphatidylglycerol (dihexadec-9-enoyl, n-C16:1) + Phosphate in the periplasm. Phosphatidylglycerol phosphate phosphatase (periplasm, n-C16:1) (EC 3.1.3.27), encoded by WP_092066223.1.
- H2O + Phosphatidylglycerophosphate (dioctadecanoyl, n-C18:0) => Phosphatidylglycerol (dioctadecanoyl, n-C18:0) + Phosphate in the periplasm. Phosphatidylglycerol phosphate phosphatase (periplasm, n-C18:0) (EC 3.1.3.27), encoded by WP_092066223.1.
- H2O + Phosphatidylglycerophosphate (dioctadec-11-enoyl, n-C18:1) => Phosphatidylglycerol (dioctadec-11-enoyl, n-C18:1) + Phosphate in the periplasm. Phosphatidylglycerol phosphate phosphatase (periplasm, n-C18:1) (EC 3.1.3.27), encoded by WP_092066223.1.
- H2O + Phosphatidylethanolamine (ditetradec-7-enoyl, n-C14:1) => 2-Acyl-sn-glycero-3-phosphoethanolamine (n-C14:1) + H+ + Tetradecenoate (n-C14:1) in the periplasm. Phospholipase A1 (phosphatidylethanolamine, n-C14:1) (periplasm), no gene assigned.
- H2O + Phosphatidylethanolamine (didodecanoyl, n-C12:0) => 1-Acyl-sn-glycero-3-phosphoethanolamine (n-C12:0) + Dodecanoate (n-C12:0) + H+ in the periplasm. Phospholipase A2 (phosphatidylethanolamine, n-C12:0) (periplasm), no gene assigned.
- 1-Acyl-sn-glycero-3-phosphoethanolamine (n-C12:0) + H2O => Dodecanoate (n-C12:0) + Sn-Glycero-3-phosphoethanolamine + H+ in the periplasm. Lysophospholipase L1 (2-acylglycerophosphoethanolamine, n-C12:0) (periplasm), no gene assigned.
- H2O + Phosphatidylethanolamine (ditetradecanoyl, n-C14:0) => 1-Acyl-sn-glycero-3-phosphoethanolamine (n-C14:0) + H+ + Tetradecanoate (n-C14:0) in the periplasm. Phospholipase A2 (phosphatidylethanolamine, n-C14:0) (periplasm), no gene assigned.
- 1-Acyl-sn-glycero-3-phosphoethanolamine (n-C14:0) + H2O => Sn-Glycero-3-phosphoethanolamine + H+ + Tetradecanoate (n-C14:0) in the periplasm. Lysophospholipase L1 (2-acylglycerophosphoethanolamine, n-C14:0) (periplasm), no gene assigned.
- H2O + Phosphatidylethanolamine (dihexadecanoyl, n-C16:0) => 1-Acyl-sn-glycero-3-phosphoethanolamine (n-C16:0) + H+ + Hexadecanoate (n-C16:0) in the periplasm. Phospholipase A2 (phosphatidylethanolamine, n-C16:0) (periplasm), no gene assigned.
- 1-Acyl-sn-glycero-3-phosphoethanolamine (n-C16:0) + H2O => Sn-Glycero-3-phosphoethanolamine + H+ + Hexadecanoate (n-C16:0) in the periplasm. Lysophospholipase L1 (2-acylglycerophosphoethanolamine, n-C16:0) (periplasm), no gene assigned.
- H2O + Phosphatidylethanolamine (dioctadecanoyl, n-C18:0) => 1-Acyl-sn-glycero-3-phosphoethanolamine (n-C18:0) + H+ + Octadecanoate (n-C18:0) in the periplasm. Phospholipase A2 (phosphatidylethanolamine, n-C18:0) (periplasm), no gene assigned.
- 1-Acyl-sn-glycero-3-phosphoethanolamine (n-C18:0) + H2O => Sn-Glycero-3-phosphoethanolamine + H+ + Octadecanoate (n-C18:0) in the periplasm. Lysophospholipase L1 (2-acylglycerophosphoethanolamine, n-C18:0) (periplasm), no gene assigned.
- 5 H+ + 3 NADH + Sulfite => 3 H2O + Hydrogen sulfide + 3 NAD+ in the cytosol. Sulfite reductase, no gene assigned.